Clusters of the STRING functional association network
Organism: Blastocystis sp. ATCC 50177/Nand II

Mixed, incl. Phagophore assembly site, and Protein ufmylation: AV274_6573, AV274_6585, AV274_6131, AV274_6066, AV274_6014, AV274_6489, AV274_6311, AV274_6439, AV274_4688, AV274_3759, AV274_3084, AV274_3822, AV274_3036, AV274_1857, AV274_1778, AV274_1488, AV274_1067, AV274_0263, AV274_0162
Phagophore assembly site, and Autophagy: AV274_6573, AV274_6131, AV274_6066, AV274_6489, AV274_6311, AV274_6439, AV274_4688, AV274_1067, AV274_0263, AV274_0162
Phosphatidylinositol 3-kinase complex, class III, type I: AV274_6573, AV274_6131, AV274_6311, AV274_6439, AV274_4688
Protein ufmylation: AV274_6014, AV274_3759, AV274_3822, AV274_3036, AV274_1778
Mixed, incl. Domain Homologous to E6-AP Carboxyl Terminus with, and Zinc finger, NF-X1-type: AV274_6051, AV274_5266, AV274_4914, AV274_3337, AV274_2078, AV274_0770
Mixed, incl. Malate transport, and Regulator of chromosome condensation (RCC1) repeat: AV274_6129, AV274_5953, AV274_5973, AV274_5996, AV274_5755, AV274_4858, AV274_5070, AV274_5058, AV274_4319, AV274_3960, AV274_4709, AV274_3295, AV274_3293, AV274_2260, AV274_2217, AV274_3014, AV274_1873, AV274_1207, AV274_1560, AV274_1190, AV274_0212
Mixed, incl. TagA/B/C/D, peptidase domain, and Malate transport: AV274_6129, AV274_5953, AV274_5973, AV274_5755, AV274_4858, AV274_5070, AV274_4319, AV274_3293, AV274_2260, AV274_3014, AV274_1873, AV274_1207, AV274_0212
Mixed, incl. Peptidase S8, subtilisin, His-active site, and Regulator of chromosome condensation (RCC1) repeat: AV274_6129, AV274_5953, AV274_5973, AV274_5755, AV274_4858, AV274_5070, AV274_4319, AV274_3014
Domain found in IF2B/IF5, and Translational readthrough: AV274_5774, AV274_5982, AV274_4257, AV274_0984, AV274_0684
Atypical dual-specificity phosphatase Siw14-like, and Regulator of chromosome condensation (RCC1) repeat: AV274_5058, AV274_3960, AV274_4709, AV274_3295, AV274_2217, AV274_1190
Mixed, incl. Scramblase, and TRAMP complex: AV274_6534, AV274_5344, AV274_6288, AV274_5429, AV274_4193, AV274_3426, AV274_3501, AV274_2281, AV274_3159, AV274_1230, AV274_1371, AV274_0326, AV274_0609
TRAMP complex, and Zinc finger, CCHC-type superfamily: AV274_4193, AV274_3426, AV274_3501, AV274_2281, AV274_0609
Ribonuclease Zc3h12a-like, NYN domain, and Macro domain-like: AV274_5344, AV274_6288, AV274_5429, AV274_1230, AV274_1371
Retrograde transport at the Trans-Golgi-Network, and SNAP receptor activity: AV274_6364, AV274_6233, AV274_5976, AV274_5815, AV274_5860, AV274_5768, AV274_5727, AV274_6375, AV274_5505, AV274_5503, AV274_5530, AV274_6546, AV274_6253, AV274_5893, AV274_6050, AV274_5930, AV274_4776, AV274_4624, AV274_5706, AV274_5512, AV274_4236, AV274_4714, AV274_4770, AV274_3714, AV274_4172, AV274_3079, AV274_4055, AV274_3587, AV274_3303, AV274_3657, AV274_3255, AV274_2749, AV274_2355, AV274_2449, AV274_2192, AV274_1171, AV274_1722, AV274_1747, AV274_1562, AV274_1330, AV274_1115, AV274_1342, AV274_0883, AV274_0067, AV274_0239, AV274_0255, AV274_0033, AV274_0038, AV274_0232
Retrograde transport at the Trans-Golgi-Network, and Vesicle transport v-SNARE, N-terminal: AV274_5976, AV274_5768, AV274_6375, AV274_5530, AV274_6546, AV274_6253, AV274_5893, AV274_5930, AV274_4776, AV274_4624, AV274_5512, AV274_4714, AV274_4770, AV274_3079, AV274_3587, AV274_2355, AV274_1747, AV274_1330, AV274_1115, AV274_0883, AV274_0255, AV274_0038, AV274_0232
Golgi transport complex, and COG4 transport protein: AV274_5976, AV274_5768, AV274_6375, AV274_6546, AV274_6253, AV274_5512, AV274_4770, AV274_3587, AV274_1747, AV274_1115, AV274_0883, AV274_0255, AV274_0038
Golgi transport complex: AV274_5976, AV274_6253, AV274_5512, AV274_3587, AV274_0255
GARP complex, and SNARE domain: AV274_5530, AV274_5893, AV274_5930, AV274_4776, AV274_4624, AV274_4714, AV274_3079, AV274_2355, AV274_1330, AV274_0232
GARP complex: AV274_5893, AV274_5930, AV274_4776, AV274_4624, AV274_0232
SNARE complex, and Golgi stack: AV274_6364, AV274_6233, AV274_5815, AV274_5860, AV274_5727, AV274_5505, AV274_6050, AV274_5706, AV274_4236, AV274_3714, AV274_4172, AV274_3657, AV274_3255, AV274_2192, AV274_1171, AV274_1722, AV274_1342, AV274_0067, AV274_0033
SNAP receptor activity, and SNARE complex disassembly: AV274_6233, AV274_5815, AV274_5860, AV274_5727, AV274_6050, AV274_4236, AV274_3714, AV274_4172, AV274_3657, AV274_3255, AV274_1171, AV274_1722, AV274_0067, AV274_0033
SNAP receptor activity: AV274_5815, AV274_5727, AV274_4236, AV274_4172, AV274_3255
SNARE complex disassembly, and Helical region found in SNAREs: AV274_3714, AV274_3657, AV274_1722, AV274_0067, AV274_0033
Mixed, incl. Ribosomal protein S15, bacterial-type, and Ribosomal protein S10, eukaryotic/archaeal: AV274_1762, AV274_1556, AV274_1848, AV274_1310, AV274_0451
COPI-dependent Golgi-to-ER retrograde traffic, and ARF-like small GTPases: AV274_5672, AV274_5275, AV274_6034, AV274_4955, AV274_5827, AV274_5451, AV274_4746, AV274_5602, AV274_4442, AV274_4918, AV274_5017, AV274_4586, AV274_4489, AV274_3522, AV274_4519, AV274_3221, AV274_4021, AV274_3988, AV274_3460, AV274_2877, AV274_1911, AV274_2261, AV274_2509, AV274_1643, AV274_1787, AV274_0585, AV274_0129, AV274_0773, AV274_0395
COPI vesicle coat, and emp24/gp25L/p24 family/GOLD: AV274_5672, AV274_5275, AV274_4955, AV274_5451, AV274_4746, AV274_5602, AV274_4442, AV274_4918, AV274_5017, AV274_3522, AV274_4519, AV274_4021, AV274_3988, AV274_3460, AV274_2877, AV274_2261, AV274_2509, AV274_1643, AV274_0585, AV274_0773
COPI vesicle coat, and Vesicle coating: AV274_5672, AV274_5451, AV274_4746, AV274_5602, AV274_4918, AV274_5017, AV274_3522, AV274_4519, AV274_4021, AV274_2877, AV274_2509, AV274_0585
COPI vesicle coat: AV274_5451, AV274_4746, AV274_4918, AV274_3522, AV274_4021
Sec7 domain, and ARF-like small GTPases: AV274_6034, AV274_4586, AV274_4489, AV274_1911, AV274_1787, AV274_0395
COPII vesicle coat, and TRAPP complex: AV274_6303, AV274_6178, AV274_6174, AV274_6086, AV274_6452, AV274_5347, AV274_5265, AV274_4388, AV274_5333, AV274_3751, AV274_3509, AV274_4401, AV274_2606, AV274_2358, AV274_2169, AV274_2454, AV274_1520, AV274_2201, AV274_0766, AV274_0630, AV274_0608, AV274_0373, AV274_0104
COPII vesicle coat: AV274_6178, AV274_6174, AV274_6086, AV274_6452, AV274_4388, AV274_5333, AV274_4401, AV274_2606, AV274_2358, AV274_2169, AV274_2454, AV274_1520, AV274_2201, AV274_0766, AV274_0630
COPII-coated vesicle budding, and Sec23/Sec24, trunk domain: AV274_6086, AV274_6452, AV274_4388, AV274_5333, AV274_4401, AV274_2358, AV274_2169, AV274_1520, AV274_0766, AV274_0630
Ancestral coatomer element 1, Sec16/Sec31, and Sec13/Seh1 family: AV274_6086, AV274_6452, AV274_5333, AV274_2169, AV274_1520
TRAPP complex: AV274_6303, AV274_5347, AV274_3751, AV274_3509, AV274_0608, AV274_0104
RAB geranylgeranylation, and HOPS complex: AV274_6435, AV274_5983, AV274_5618, AV274_6221, AV274_6232, AV274_5929, AV274_6223, AV274_5130, AV274_5536, AV274_4710, AV274_4608, AV274_5624, AV274_5165, AV274_4429, AV274_5388, AV274_4808, AV274_3848, AV274_3846, AV274_4626, AV274_4173, AV274_3185, AV274_3200, AV274_3131, AV274_4180, AV274_3794, AV274_3707, AV274_3972, AV274_2792, AV274_3257, AV274_3272, AV274_2304, AV274_2128, AV274_2059, AV274_1970, AV274_2811, AV274_2666, AV274_1776, AV274_2632, AV274_2442, AV274_1559, AV274_2494, AV274_1364, AV274_2408, AV274_1805, AV274_1681, AV274_0900, AV274_1628, AV274_1334, AV274_1360, AV274_0467, AV274_0933, AV274_0017, AV274_0891
RAB geranylgeranylation, and Rab GDP-dissociation inhibitor activity: AV274_5983, AV274_5618, AV274_6221, AV274_6232, AV274_5929, AV274_6223, AV274_5130, AV274_5624, AV274_4429, AV274_5388, AV274_4808, AV274_3848, AV274_4173, AV274_3131, AV274_4180, AV274_3707, AV274_2792, AV274_2304, AV274_2059, AV274_1776, AV274_2632, AV274_2442, AV274_2494, AV274_1805, AV274_1681, AV274_1334, AV274_0467, AV274_0933, AV274_0891
RAB geranylgeranylation, and Rab GDP-dissociation inhibitor activity: AV274_5983, AV274_5618, AV274_6221, AV274_5929, AV274_5624, AV274_4429, AV274_5388, AV274_4808, AV274_3848, AV274_4173, AV274_3131, AV274_4180, AV274_3707, AV274_2792, AV274_2059, AV274_1776, AV274_2442, AV274_2494, AV274_1681, AV274_1334, AV274_0933
RAB geranylgeranylation: AV274_5983, AV274_5618, AV274_6221, AV274_5929, AV274_5624, AV274_4808, AV274_3848, AV274_4173, AV274_4180, AV274_2059, AV274_1776, AV274_2442, AV274_2494, AV274_1681, AV274_1334
Rab subfamily of small GTPases, and Rab GDI protein: AV274_5983, AV274_5929, AV274_5624, AV274_4808, AV274_3848, AV274_1776, AV274_2442, AV274_1681
Mixed, incl. 40S ribosomal protein S1/3, eukaryotes, and Ribosomal protein S10, eukaryotic/archaeal: AV274_3330, AV274_2412, AV274_1801, AV274_0386, AV274_1188
